NAD(+) biosynthesis in Halovibrio salipaludis

Class: Cofactor biosynthesis. Proteins placed by automatic annotation (unreviewed entries).

Sub-pathway: iminoaspartate from L-aspartate (oxidase route)
Step 1 of 1: L-aspartate oxidase (EC 1.4.3.16). Genes: CK501_10535 (A0A2A2F5J9)
  L-aspartate + O2 = iminosuccinate + H2O2 [RHEA:25876]

Sub-pathway: nicotinate D-ribonucleotide from nicotinate
Step 1 of 1: nicotinate phosphoribosyltransferase (EC 6.3.4.21). Genes: CK501_01425 (A0A2A2F8J0)
  5-phospho-alpha-D-ribose 1-diphosphate + nicotinate + ATP + H2O = nicotinate beta-D-ribonucleotide + ADP + phosphate + diphosphate [RHEA:36163]

Sub-pathway: quinolinate from iminoaspartate
Step 1 of 1: quinolinate synthase (EC 2.5.1.72). Genes: CK501_09125 (A0A2A2F6Y9)
  iminosuccinate + dihydroxyacetone phosphate = quinolinate + phosphate + 2 H2O + H(+) [RHEA:25888]

Sub-pathway: nicotinate D-ribonucleotide from quinolinate
Step 1 of 1: nicotinate-nucleotide diphosphorylase (carboxylating) (EC 2.4.2.19). Genes: nadC (CK501_09660, A0A2A2F8C3)
  nicotinate beta-D-ribonucleotide + CO2 + diphosphate = quinolinate + 5-phospho-alpha-D-ribose 1-diphosphate + 2 H(+) [RHEA:12733]

Sub-pathway: deamido-NAD(+) from nicotinate D-ribonucleotide
Step 1 of 1: nicotinate-nucleotide adenylyltransferase (EC 2.7.7.18). Genes: nadD (CK501_11985, A0A2A2F586)
  nicotinate beta-D-ribonucleotide + ATP + H(+) = deamido-NAD(+) + diphosphate [RHEA:22860]

Sub-pathway: NAD(+) from deamido-NAD(+) (L-Gln route)
Step 1 of 1: NAD(+) synthase (glutamine-hydrolyzing) (EC 6.3.5.1). Genes: nadE (CK501_12310, A0A2A2F4N7)
  deamido-NAD(+) + L-glutamine + ATP + H2O = L-glutamate + AMP + diphosphate + NAD(+) + H(+) [RHEA:24384]
